Staphylococcus aureus GD1706
============================

Carbohydrate-active enzymes of this genome, by CAZy family (locus or protein name [GenBank protein]).
Taxonomy ID: 1280
Lineage: cellular organisms; Bacteria; Bacillati; Bacillota; Bacilli; Caryophanales; Staphylococcaceae; Staphylococcus
Glycoside Hydrolases (GH) in 15 proteins; GlycosylTransferases (GT) in 24 proteins; Polysaccharide Lyases (PL) in 1 proteins; Carbohydrate Esterases (CE) in 2 proteins; Carbohydrate-Binding Modules (CBM) in 5 proteins

GH1 (2): FD746_11860 (LacG) [QEQ42144.1]; FD746_01260 [QEQ40266.1]
GH13 (2): FD746_02810 (TreC) [QEQ40538.1]; FD746_08460 [QEQ41570.1]
GH32 (1): FD746_10950 [QEQ41993.1]
GH73 (5): FD746_04835 [QEQ40902.1]; FD746_05760 [QEQ41074.1]; FD746_14230 [QEQ42577.1]; FD746_12450 [QEQ42748.1]; FD746_09795 [QEQ41821.1]
GH170 (1): FD746_00895 [QEQ42650.1]
GHnc (4): FD746_13815 (IsaA) [QEQ42497.1]; FD746_11265 (SceD) [QEQ42047.1]; FD746_02065 [QEQ40406.1]; FD746_06180 [QEQ41151.1]
GT2 (5): FD746_13790 [QEQ42493.1]; FD746_14350 (PgaC) [QEQ42600.1]; FD746_03775 [QEQ40698.1]; FD746_05965 [QEQ41113.1]; FD746_01215 [QEQ40257.1]
GT4 (10): FD746_14250 (GtfA) [QEQ42581.1]; FD746_03395 [QEQ40629.1]; FD746_05660 (fragment) [QEQ41056.1]; FD746_08210 (BshA) [QEQ41522.1]; FD746_11945 [QEQ42160.1]; FD746_03390 [QEQ40628.1]; FD746_00720 [QEQ40166.1]; FD746_00735 [QEQ40169.1]; FD746_00585 [QEQ40140.1]; FD746_01445 [QEQ40292.1]
GT8 (1): FD746_14245 (GtfB) [QEQ42580.1]
GT26 (1): FD746_03755 [QEQ40694.1]
GT28 (2): FD746_08010 [QEQ41485.1]; FD746_05555 [QEQ41040.1]
GT51 (3): FD746_08170 [QEQ41514.1]; FD746_10455 [QEQ41904.1]; FD746_09555 [QEQ41776.1]
GT119 (2): FD746_06410 [QEQ41191.1]; FD746_11200 [QEQ42035.1]
PL8 (1): FD746_11930 [QEQ42157.1]
CE4 (1): FD746_14360 (IcaB) [QEQ42602.1]
CE9 (1): FD746_04080 (NagA) [QEQ40757.1]
CBM50 (3): FD746_08330 (EbpS) [QEQ41545.1]; FD746_04375 [QEQ40814.1]; FD746_00485 (SpA) [QEQ40121.1]
CBM50+CBM50 (1): FD746_03900 [QEQ40723.1]
CBM50+CBM50+CBM50 (1): FD746_02750 (AaA) [QEQ40527.1]